Lysine degradation in Pseudomonas alloputida
Subsystem of 1940621.7 (emmamglass/ProbioticsAndWomensHealth), a genome-scale metabolic model of Pseudomonas alloputida. It holds 6 reactions and 8 genes.
The model file names no subsystems; reactions are grouped by the subsystem or pathway that their identifiers have in BiGG, VMH, KEGG or MetaCyc, so a group may be only a fragment of its pathway.
Gene identifiers with a prefix, such as balt:CFN77_05460, appear to be sequence matches in KEGG and can belong to other species.

1. L-lysine 6-monooxygenase (NADPH) (rxn17089_c), EC 1.14.13.59
   NADPH + O2 + L-Lysine => H2O + NADP + N6-Hydroxy-L-lysine  (cytosol)
   Genes: balt:CFN77_05460

2. Acetyl-CoA:N6-hydroxy-L-lysine 6-acetyltransferase (rxn02266_c), EC 2.3.1.102
   N6-Hydroxy-L-lysine + Acetyl-CoA => N6-Acetyl-N6-hydroxylysine + CoA  (cytosol)
   Genes: ppb:PPUBIRD1_1611 or hpel:HZS54_05520

3. Crotonyl-Coa Reductase (Nad+) (rxn23000_c), EC 1.3.1.44, 1.3.8.1
   NAD + Butyryl-CoA <=> NADH + H+ + Crotonyl-CoA  (cytosol)
   Genes: ppu:PP_4635

4. L-Pipecolate:NADP+ 2-oxidoreductase (rxn01579_c), EC 1.5.1.1, 1.5.1.21
   L-Pipecolate + NADP <=> delta1-Piperideine-2-carboxylate + NADPH + H+  (cytosol)
   Genes: ppun:PP4_47240 or ppx:T1E_2270

5. 5-Aminopentanoate:2-oxoglutarate aminotransferase (rxn01631_c), EC 2.6.1.48
   5-Aminopentanoate + 2-Oxoglutarate <=> 5-Oxopentanoate + L-Glutamate  (cytosol)
   Genes: ppu:PP_0214

6. glutarate-semialdehyde:NAD+ oxidoreductase (rxn01729_c), EC 1.2.1.20
   5-Oxopentanoate + H2O + NAD <=> Glutarate + NADH + 2 H+  (cytosol)
   Genes: ppu:PP_0213

Genes: ppb:PPUBIRD1_1611, hpel:HZS54_05520, ppu:PP_0213, balt:CFN77_05460, ppu:PP_4635, ppun:PP4_47240, ppx:T1E_2270, ppu:PP_0214